AMP biosynthesis via de novo pathway in Xenorhabdus ishibashii

Class: Purine metabolism. Proteins placed by automatic annotation (unreviewed entries).

Sub-pathway: AMP from IMP
Step 1 of 2: adenylosuccinate synthase (EC 6.3.4.4). Genes: purA (Xish_01379, A0A2D0KFL2)
  IMP + L-aspartate + GTP = N(6)-(1,2-dicarboxyethyl)-AMP + GDP + phosphate + 2 H(+) [RHEA:15753]
Step 2 of 2: adenylosuccinate lyase (EC 4.3.2.2). Genes: Xish_03004 (A0A2D0KJX3)
  (2S)-2-[5-amino-1-(5-phospho-beta-D-ribosyl)imidazole-4-carboxamido]succinate = 5-amino-1-(5-phospho-beta-D-ribosyl)imidazole-4-carboxamide + fumarate [RHEA:23920]
  N(6)-(1,2-dicarboxyethyl)-AMP = fumarate + AMP [RHEA:16853]
